A KEGG organism pathway
Organism: Ectopseudomonas oleovorans (Prokaryotes > Bacteria > other Gammaproteobacteria > Ectopseudomonas)
Projected from a reference pathway through KEGG orthologs, so not all of it need apply to this organism.

## Reaction sequence 1 (genes listed for only part of it)
1) L-Lysine => 5-Aminopentanamide. Reaction R00449. No gene is listed for this step.
2) 5-Aminopentanamide => 5-Aminopentanoate. Reaction R02273. No gene is listed for this step.
3) 5-Aminopentanoate <=> 5-Oxopentanoate. 5-Aminopentanoate + 2-Oxoglutarate <=> 5-Oxopentanoate + L-Glutamate (R02274, EC 2.6.1.48). Catalysed by 5-aminovalerate/4-aminobutyrate aminotransferase: gabT (BN5_0157).
4) 5-Oxopentanoate <=> Glutarate. 5-Oxopentanoate + NAD+ + H2O <=> Glutarate + NADH + H+ (R02401, EC 1.2.1.20). Catalysed by succinate-semialdehyde dehydrogenase / glutarate-semialdehyde dehydrogenase: gabD1 (BN5_0156), gabD3 (BN5_3755).
5) Glutarate + 2-Oxoglutarate => (S)-2-Hydroxyglutarate + Succinate. Reaction R12216. No gene is listed for this step.
6) (S)-2-Hydroxyglutarate => 2-Oxoglutarate. Reaction R12217. No gene is listed for this step.
7) From the product of step 4: Glutarate => Glutaryl-CoA. Glutarate + Succinyl-CoA <=> Glutaryl-CoA + Succinate (R13035, EC 2.8.3.-). Catalysed by glutaryl-CoA transferase: coaT (BN5_4247).
8) Glutaryl-CoA => Crotonoyl-CoA. Glutaryl-CoA + Electron-transferring flavoprotein <=> Crotonoyl-CoA + Reduced electron-transferring flavoprotein + CO2 (R02488, EC 1.3.8.6). Catalysed by glutaryl-CoA dehydrogenase: gcdH (BN5_4248).
9) Crotonoyl-CoA => (S)-3-Hydroxybutanoyl-CoA. (S)-3-Hydroxybutanoyl-CoA <=> Crotonoyl-CoA + H2O (R03026, EC 4.2.1.17). Catalysed by 3-hydroxyacyl-CoA dehydrogenase / enoyl-CoA hydratase / 3-hydroxybutyryl-CoA epimerase: BN5_2237; 3-hydroxyacyl-CoA dehydrogenase / enoyl-CoA hydratase / 3-hydroxybutyryl-CoA epimerase / enoyl-CoA isomerase: fadB (BN5_1379).
10) (S)-3-Hydroxybutanoyl-CoA <=> Acetoacetyl-CoA. (S)-3-Hydroxybutanoyl-CoA + NAD+ <=> Acetoacetyl-CoA + NADH + H+ (R01975, EC 1.1.1.35). Catalysed by 3-hydroxyacyl-CoA dehydrogenase / enoyl-CoA hydratase / 3-hydroxybutyryl-CoA epimerase: BN5_2237; 3-hydroxyacyl-CoA dehydrogenase / enoyl-CoA hydratase / 3-hydroxybutyryl-CoA epimerase / enoyl-CoA isomerase: fadB.
11) Acetoacetyl-CoA => Acetyl-CoA. 2 Acetyl-CoA <=> CoA + Acetoacetyl-CoA (R00238, EC 2.3.1.9). Catalysed by acetyl-CoA C-acetyltransferase: atoB1 (BN5_2238), atoB3 (BN5_2262), BN5_0876, phaA3 (BN5_4104), atoB5 (BN5_3309).

## Further reactions
  [Dihydrolipoyllysine-residue succinyltransferase] S-glutaryldihydrolipoyllysine => Glutaryl-CoA. Glutaryl-CoA + Enzyme N6-(dihydrolipoyl)lysine <=> CoA + [Dihydrolipoyllysine-residue succinyltransferase] S-glutaryldihydrolipoyllysine (R02571, EC 2.3.1.61). Catalysed by 2-oxoglutarate dehydrogenase E2 component (dihydrolipoamide succinyltransferase): sucB (BN5_2176).
  Enzyme N6-(dihydrolipoyl)lysine => Enzyme N6-(lipoyl)lysine. Enzyme N6-(dihydrolipoyl)lysine + NAD+ <=> Enzyme N6-(lipoyl)lysine + NADH + H+ (R07618, EC 1.8.1.4). Catalysed by dihydrolipoyl dehydrogenase: lpdA (BN5_2175).

Name of this pathway: Lysine degradation - Ectopseudomonas oleovorans
KEGG pathway ppse00310
Class: Metabolism > Amino acid metabolism
